# Valine, leucine and isoleucine biosynthesis - Aquihabitans sp. G128
KEGG pathway aqz00290
Organism: Aquihabitans sp. G128 (Prokaryotes > Bacteria > Actinomycetota > Aquihabitans)
Projected from a reference pathway through KEGG orthologs, so not all of it need apply to this organism.
Class: Metabolism > Amino acid metabolism

Valine/isoleucine biosynthesis, pyruvate => valine / 2-oxobutanoate => isoleucine (module M00019, complete in this genome):
1. Pyruvate => (S)-2-Acetolactate. (S)-2-Acetolactate + CO2 <=> 2 Pyruvate (R00226, EC 2.2.1.6). Catalysed by acetolactate synthase I/II/III large subunit: KSP35_10085, KSP35_14440; acetolactate synthase I/III small subunit: ilvN (KSP35_10080).
2. (S)-2-Acetolactate <=> 3-Hydroxy-3-methyl-2-oxobutanoic acid (R05071, EC 1.1.1.86). Catalysed by ketol-acid reductoisomerase: ilvC (KSP35_10075).
3. 3-Hydroxy-3-methyl-2-oxobutanoic acid <=> (R)-2,3-Dihydroxy-3-methylbutanoate. (R)-2,3-Dihydroxy-3-methylbutanoate + NADP+ <=> 3-Hydroxy-3-methyl-2-oxobutanoic acid + NADPH + H+ (R04440, EC 1.1.1.86). Catalysed by ketol-acid reductoisomerase: ilvC.
Alternative to steps 2-3: (S)-2-Acetolactate => (R)-2,3-Dihydroxy-3-methylbutanoate. (R)-2,3-Dihydroxy-3-methylbutanoate + NADP+ <=> (S)-2-Acetolactate + NADPH + H+ (R04439, EC 1.1.1.86). Catalysed by ketol-acid reductoisomerase: ilvC.
4. (R)-2,3-Dihydroxy-3-methylbutanoate => 3-Methyl-2-oxobutanoic acid. (R)-2,3-Dihydroxy-3-methylbutanoate <=> 3-Methyl-2-oxobutanoic acid + H2O (R04441, EC 4.2.1.9). Catalysed by dihydroxy-acid dehydratase: ilvD (KSP35_11800), ilvD (KSP35_13490).
5. 3-Methyl-2-oxobutanoic acid => L-Valine. L-Valine + 2-Oxoglutarate <=> 3-Methyl-2-oxobutanoic acid + L-Glutamate (R01214, EC 2.6.1.42). Catalysed by branched-chain amino acid aminotransferase: KSP35_00800, KSP35_09970.
6. New starting compound: 2-Oxobutanoate => (S)-2-Aceto-2-hydroxybutanoate. Pyruvate + 2-Oxobutanoate <=> (S)-2-Aceto-2-hydroxybutanoate + CO2 (R08648, EC 2.2.1.6). Catalysed by acetolactate synthase I/II/III large subunit: KSP35_10085, KSP35_14440; acetolactate synthase I/III small subunit: ilvN.
7. (S)-2-Aceto-2-hydroxybutanoate <=> (R)-3-Hydroxy-3-methyl-2-oxopentanoate (R05069, EC 1.1.1.86). Catalysed by ketol-acid reductoisomerase: ilvC.
8. (R)-3-Hydroxy-3-methyl-2-oxopentanoate <=> (R)-2,3-Dihydroxy-3-methylpentanoate. (R)-2,3-Dihydroxy-3-methylpentanoate + NADP+ <=> (R)-3-Hydroxy-3-methyl-2-oxopentanoate + NADPH + H+ (R05068, EC 1.1.1.86). Catalysed by ketol-acid reductoisomerase: ilvC.
9. (R)-2,3-Dihydroxy-3-methylpentanoate => (S)-3-Methyl-2-oxopentanoic acid. (R)-2,3-Dihydroxy-3-methylpentanoate <=> (S)-3-Methyl-2-oxopentanoic acid + H2O (R05070, EC 4.2.1.9). Catalysed by dihydroxy-acid dehydratase: ilvD.
10. (S)-3-Methyl-2-oxopentanoic acid => L-Isoleucine. L-Isoleucine + 2-Oxoglutarate <=> (S)-3-Methyl-2-oxopentanoic acid + L-Glutamate (R02199, EC 2.6.1.42). Catalysed by branched-chain amino acid aminotransferase: KSP35_00800, KSP35_09970.

Leucine biosynthesis, 2-oxoisovalerate => 2-oxoisocaproate (module M00432, complete in this genome):
1. 3-Methyl-2-oxobutanoic acid + Acetyl-CoA => alpha-Isopropylmalate. alpha-Isopropylmalate + CoA <=> Acetyl-CoA + 3-Methyl-2-oxobutanoic acid + H2O (R01213, EC 2.3.3.13). Catalysed by 2-isopropylmalate synthase: cimA (KSP35_09965), leuA (KSP35_21190).
2. alpha-Isopropylmalate <=> (2R,3S)-3-Isopropylmalate. alpha-Isopropylmalate <=> 2-Isopropylmaleate + H2O (R03968, EC 4.2.1.33). Catalysed by 3-isopropylmalate/(R)-2-methylmalate dehydratase large subunit: leuC (KSP35_10000); 3-isopropylmalate/(R)-2-methylmalate dehydratase small subunit: leuD (KSP35_10005). Then: (2R,3S)-3-Isopropylmalate <=> 2-Isopropylmaleate + H2O (R04001, EC 4.2.1.33). Catalysed by 3-isopropylmalate/(R)-2-methylmalate dehydratase large subunit: leuC; 3-isopropylmalate/(R)-2-methylmalate dehydratase small subunit: leuD.
3. (2R,3S)-3-Isopropylmalate => 4-Methyl-2-oxopentanoate. (2R,3S)-3-Isopropylmalate + NAD+ <=> (2S)-2-Isopropyl-3-oxosuccinate + NADH + H+ (R04426, EC 1.1.1.85). Catalysed by 3-isopropylmalate dehydrogenase: KSP35_09975. Then: 4-Methyl-2-oxopentanoate + CO2 <=> (2S)-2-Isopropyl-3-oxosuccinate (R01652). Non-enzymatic.

Isoleucine biosynthesis, pyruvate => 2-oxobutanoate (module M00535, partly present):
1. Pyruvate => (R)-2-Methylmalate. Reaction R07399. No gene is listed for this step.
2. (R)-2-Methylmalate => 2-Methylmaleate. (R)-2-Methylmalate <=> 2-Methylmaleate + H2O (R03896, EC 4.2.1.35). Catalysed by 3-isopropylmalate/(R)-2-methylmalate dehydratase large subunit: leuC; 3-isopropylmalate/(R)-2-methylmalate dehydratase small subunit: leuD.
3. 2-Methylmaleate => D-erythro-3-Methylmalate. 2-Methylmaleate + H2O <=> D-erythro-3-Methylmalate (R03898, EC 4.2.1.35). Catalysed by 3-isopropylmalate/(R)-2-methylmalate dehydratase large subunit: leuC; 3-isopropylmalate/(R)-2-methylmalate dehydratase small subunit: leuD.
4. D-erythro-3-Methylmalate => 2-Oxobutanoate. 2-Oxobutanoate + CO2 + NADH + H+ <=> D-erythro-3-Methylmalate + NAD+ (R00994, EC 1.1.1.85). Catalysed by 3-isopropylmalate dehydrogenase: KSP35_09975.

Further reactions:
L-Threonine => 2-Oxobutanoate. L-Threonine <=> 2-Oxobutanoate + Ammonia (R00996, EC 4.3.1.19). Catalysed by threonine dehydratase: ilvA (KSP35_12495), ilvA (KSP35_18705).
3-Methyl-2-oxobutanoic acid <=> L-Valine. L-Valine + Pyruvate <=> 3-Methyl-2-oxobutanoic acid + L-Alanine (R01215, EC 2.6.1.66). Catalysed by alanine-synthesizing transaminase: KSP35_20835.
L-Leucine <=> 4-Methyl-2-oxopentanoate. L-Leucine + 2-Oxoglutarate <=> 4-Methyl-2-oxopentanoate + L-Glutamate (R01090, EC 2.6.1.42). Catalysed by branched-chain amino acid aminotransferase: KSP35_00800, KSP35_09970.

Compounds on the reference map, across all species:
Pyruvate; Acetyl-CoA; 2-Oxobutanoate; L-Leucine; 3-Methyl-2-oxobutanoic acid; L-Valine; L-Threonine; 4-Methyl-2-oxopentanoate; L-Isoleucine; (S)-3-Methyl-2-oxopentanoic acid; 2-Methylmaleate; alpha-Isopropylmalate; (R)-2-Methylmalate; 2-Isopropylmaleate; 3-Hydroxy-3-methyl-2-oxobutanoic acid; (2S)-2-Isopropyl-3-oxosuccinate; (R)-2,3-Dihydroxy-3-methylbutanoate; (2R,3S)-3-Isopropylmalate; (S)-2-Aceto-2-hydroxybutanoate; (R)-2,3-Dihydroxy-3-methylpentanoate; (S)-2-Acetolactate; D-erythro-3-Methylmalate; (R)-3-Hydroxy-3-methyl-2-oxopentanoate

Modules complete in this genome:
Valine/isoleucine biosynthesis, pyruvate => valine / 2-oxobutanoate => isoleucine (M00019)
Isoleucine biosynthesis, threonine => 2-oxobutanoate => isoleucine (M00570)
Leucine biosynthesis, 2-oxoisovalerate => 2-oxoisocaproate (M00432)

Related pathways:
Glycine, serine and threonine metabolism; Valine, leucine and isoleucine degradation; Pyruvate metabolism
